Organism: Winmispira thermophila DSM 6578. Proteins placed by automatic annotation (unreviewed entries).

Sub-pathway: 2-oxobutanoate from pyruvate
Step 1 of 3: (R)-citramalate synthase (EC 2.3.3.21). Genes: Spith_0967 (G0GCF6)
  pyruvate + acetyl-CoA + H2O = (3R)-citramalate + CoA + H(+) [RHEA:19045]

Sub-pathway: L-isoleucine from 2-oxobutanoate
Step 1 of 4: acetolactate synthase (EC 2.2.1.6). Genes: Spith_1789 (G0GCI2), Spith_1790 (G0GCI3)
  2 pyruvate + H(+) = (2S)-2-acetolactate + CO2 [RHEA:25249]
Step 3 of 4: dihydroxy-acid dehydratase (EC 4.2.1.9). Genes: ilvD (Spith_0775, G0GB27)
  (2R,3R)-2,3-dihydroxy-3-methylpentanoate = (S)-3-methyl-2-oxopentanoate + H2O [RHEA:27694]
  (2R)-2,3-dihydroxy-3-methylbutanoate = 3-methyl-2-oxobutanoate + H2O [RHEA:24809]
Step 4 of 4: branched-chain-amino-acid transaminase (EC 2.6.1.42). Genes: Spith_0162 (G0GC85)
  L-leucine + 2-oxoglutarate = 4-methyl-2-oxopentanoate + L-glutamate [RHEA:18321]
  L-valine + 2-oxoglutarate = 3-methyl-2-oxobutanoate + L-glutamate [RHEA:24813]
  L-isoleucine + 2-oxoglutarate = (S)-3-methyl-2-oxopentanoate + L-glutamate [RHEA:24801]

Not placed at a step:
Other members. Genes: Spith_1706 (G0GBV5)

Pathway: L-isoleucine biosynthesis (amino-acid biosynthesis) in Winmispira thermophila DSM 6578.
